A KEGG organism pathway
Organism: Flaviramulus sp. BrNp1-15 (Prokaryotes > Bacteria > Bacteroidota > Flaviramulus)
Derived from the reference map by orthology, which does not show that the pathway is active here.

## Reactions
* 2-Hydroxy-6-ketononatrienedioate => 2-Hydroxy-2,4-pentadienoate. 2-Hydroxy-6-ketononatrienedioate + H2O <=> 2-Hydroxy-2,4-pentadienoate + Fumarate (R06789, EC 3.7.1.14). Catalysed by 2-hydroxy-6-oxonona-2,4-dienedioate hydrolase: MBM09_05195.
* Phenylacetyl-CoA => 2-(1,2-Epoxy-1,2-dihydrophenyl)acetyl-CoA. Phenylacetyl-CoA + Oxygen + NADPH + H+ <=> 2-(1,2-Epoxy-1,2-dihydrophenyl)acetyl-CoA + H2O + NADP+ (R09838, EC 1.14.13.149). Catalysed by ring-1,2-phenylacetyl-CoA epoxidase subunit PaaE: MBM09_02035.
* (3S)-3-Hydroxyadipyl-CoA => 3-Oxoadipyl-CoA. (3S)-3-Hydroxyadipyl-CoA + NAD+ <=> 3-Oxoadipyl-CoA + NADH + H+ (R06941, EC 1.1.1.157). Catalysed by 3-hydroxybutyryl-CoA dehydrogenase: MBM09_11450.
* 2-Hydroxy-6-oxonona-2,4-diene-1,9-dioate => Succinate + 2-Hydroxy-2,4-pentadienoate. 2-Hydroxy-2,4-pentadienoate + Succinate <=> 2-Hydroxy-6-oxonona-2,4-diene-1,9-dioate + H2O (R02603, EC 3.7.1.14). Catalysed by 2-hydroxy-6-oxonona-2,4-dienedioate hydrolase: MBM09_05195.
* Phenylpyruvate <=> L-Phenylalanine. L-Phenylalanine + 2-Oxoglutarate <=> Phenylpyruvate + L-Glutamate (R00694, EC 2.6.1.1, 2.6.1.9). Catalysed by aspartate aminotransferase: MBM09_05460, MBM09_05850; histidinol-phosphate aminotransferase: hisC (MBM09_09940).
* Phenylpyruvate => 2-Hydroxyphenylacetate. Phenylpyruvate + Oxygen <=> 2-Hydroxyphenylacetate + CO2 (R01372, EC 1.13.11.27). Catalysed by 4-hydroxyphenylpyruvate dioxygenase: hppD (MBM09_02865).
* L-Phenylalanine => 2-Phenylacetamide. L-Phenylalanine + Oxygen <=> 2-Phenylacetamide + CO2 (R00698, EC 1.11.1.21). Catalysed by catalase-peroxidase: katG (MBM09_08455).
* L-Phenylalanine => L-Tyrosine. Tetrahydrobiopterin + L-Phenylalanine + Oxygen <=> Dihydrobiopterin + L-Tyrosine + H2O (R01795, EC 1.14.16.1). Catalysed by phenylalanine-4-hydroxylase: MBM09_14810.

This pathway is Phenylalanine metabolism - Flaviramulus sp. BrNp1-15.
KEGG pathway sabu00360
Class: Metabolism > Amino acid metabolism
